Glycine, serine and threonine metabolism in Sinorhizobium fredii NGR234
Subsystem of EMBL GEMs Sinorhizobium fredii NGR234, a genome-scale metabolic model of Sinorhizobium fredii NGR234. It holds 3 reactions and 3 genes.
The model file names no subsystems; reactions are grouped by the subsystem or pathway that their identifiers have in BiGG, VMH, KEGG or MetaCyc, so a group may be only a fragment of its pathway.

reaction | equation | compartment | EC | gene rule | PMID
Betaine-aldehyde dehydrogenase | Betaine aldehyde + H2O + NAD+ → Glycine betaine + 2 H+ + NADH | cytosol | 1.2.1.8 | YP_002825246.1 or YP_002827512.1 | -
Glycine-cleavage complex | Glycine + H+ + Lipoylprotein → CO2 + S Aminomethyldihydrolipoylprotein | cytosol | 1.4.4.2 | - | -
SER AL | L-Serine → H+ + Pyruvate + Ammonia | cytosol | 4.3.1.19 | YP_002827363.1 | -